# Pinene, camphor and geraniol degradation - Ottowia sp. oral taxon 894
KEGG pathway oto00907
Organism: Ottowia sp. oral taxon 894 (Prokaryotes > Bacteria > Betaproteobacteria > Ottowia)
Derived from the reference map by orthology, which does not show that the pathway is active here.
Class: Metabolism > Metabolism of terpenoids and polyketides

Reactions
* (2E)-5-Methylhexa-2,4-dienoyl-CoA => 3-Hydroxy-5-methylhex-4-enoyl-CoA. (2E)-5-Methylhexa-2,4-dienoyl-CoA + H2O <=> 3-Hydroxy-5-methylhex-4-enoyl-CoA (R08093, EC 4.2.1.17). Catalysed by enoyl-CoA hydratase: ADJ79_06830.
* cis-2-Methyl-5-isopropylhexa-2,5-dienoyl-CoA => 3-Hydroxy-2,6-dimethyl-5-methylene-heptanoyl-CoA. cis-2-Methyl-5-isopropylhexa-2,5-dienoyl-CoA + H2O <=> 3-Hydroxy-2,6-dimethyl-5-methylene-heptanoyl-CoA (R06411, EC 4.2.1.17). Catalysed by enoyl-CoA hydratase: ADJ79_06830.
* trans-2-Methyl-5-isopropylhexa-2,5-dienoyl-CoA => 3-Hydroxy-2,6-dimethyl-5-methylene-heptanoyl-CoA. trans-2-Methyl-5-isopropylhexa-2,5-dienoyl-CoA + H2O <=> 3-Hydroxy-2,6-dimethyl-5-methylene-heptanoyl-CoA (R06412, EC 4.2.1.17). Catalysed by enoyl-CoA hydratase: ADJ79_06830.
